Thiamine diphosphate biosynthesis in Massilia violaceinigra

Class: Cofactor biosynthesis. Proteins placed by automatic annotation (unreviewed entries).

Sub-pathway: thiamine phosphate from 4-amino-2-methyl-5-diphosphomethylpyrimidine and 4-methyl-5-(2-phosphoethyl)-thiazole
Step 1 of 1: thiamine phosphate synthase (EC 2.5.1.3). Genes: thiE (CR152_07430, A0A2D2DHA4)
  2-[(2R,5Z)-2-carboxy-4-methylthiazol-5(2H)-ylidene]ethyl phosphate + 4-amino-2-methyl-5-(diphosphooxymethyl)pyrimidine + 2 H(+) = thiamine phosphate + CO2 + diphosphate [RHEA:47844]
  2-(2-carboxy-4-methylthiazol-5-yl)ethyl phosphate + 4-amino-2-methyl-5-(diphosphooxymethyl)pyrimidine + 2 H(+) = thiamine phosphate + CO2 + diphosphate [RHEA:47848]
  4-methyl-5-(2-phosphooxyethyl)-thiazole + 4-amino-2-methyl-5-(diphosphooxymethyl)pyrimidine + H(+) = thiamine phosphate + diphosphate [RHEA:22328]

Sub-pathway: thiamine diphosphate from thiamine phosphate
Step 1 of 1: thiamine-phosphate kinase (EC 2.7.4.16). Genes: thiL (CR152_11320, A0A2D2DJ80)
  thiamine phosphate + ATP = thiamine diphosphate + ADP [RHEA:15913]

Not placed at a step:
Member: phosphomethylpyrimidine synthase (EC 4.1.99.17). Genes: thiC (CR152_07410, A0A2D2DHD9)
  5-amino-1-(5-phospho-beta-D-ribosyl)imidazole + S-adenosyl-L-methionine = 4-amino-2-methyl-5-(phosphooxymethyl)pyrimidine + CO + 5'-deoxyadenosine + formate + L-methionine + 3 H(+) [RHEA:24840]
Member: thiazole synthase (EC 2.8.1.10). Genes: thiG (CR152_07420, A0A2D2DH92)
  [ThiS sulfur-carrier protein]-C-terminal-Gly-aminoethanethioate + 2-iminoacetate + 1-deoxy-D-xylulose 5-phosphate = [ThiS sulfur-carrier protein]-C-terminal Gly-Gly + 2-[(2R,5Z)-2-carboxy-4-methylthiazol-5(2H)-ylidene]ethyl phosphate + 2 H2O + H(+) [RHEA:26297]
Other members. Genes: CR152_07425 (A0A2D2DH95), CR152_12505 (A0A2D2DJU1)
